A KEGG organism pathway
Organism: Drosophila ananassae (Eukaryotes > Animals > Insects > Diptera)
Genes are placed on KEGG's reference pathway by orthology. The organism may not use every step.

Reaction sequence 1
1. alpha-D-Glucose => alpha-D-Glucose 6-phosphate. ATP + alpha-D-Glucose <=> ADP + alpha-D-Glucose 6-phosphate (R01786, EC 2.7.1.1). Catalysed by hexokinase: 6495471, Hex-t2 (6503420), Hex-t1 (6503428), Hex-A (6504984). Alternatively: alpha-D-Glucose + ADP <=> alpha-D-Glucose 6-phosphate + AMP (R09085, EC 2.7.1.147). Catalysed by ADP-dependent glucokinase: 6507219.
2. alpha-D-Glucose 6-phosphate <=> D-Fructose 6-phosphate (R13199, EC 5.3.1.9). Catalysed by glucose-6-phosphate isomerase: Pgi (6495410).
3. D-Fructose 6-phosphate => D-Fructose 1,6-bisphosphate. ATP + D-Fructose 6-phosphate <=> ADP + D-Fructose 1,6-bisphosphate (R00756, EC 2.7.1.11). Catalysed by 6-phosphofructokinase 1: Pfk (6494878).
4. D-Fructose 1,6-bisphosphate <=> Glycerone phosphate + D-Glyceraldehyde 3-phosphate (R01068, EC 4.1.2.13). Catalysed by fructose-bisphosphate aldolase, class I: Ald1 (6498836), 6503425.
5. Glycerone phosphate <=> D-Glyceraldehyde 3-phosphate. D-Glyceraldehyde 3-phosphate <=> Glycerone phosphate (R01015, EC 5.3.1.1). Catalysed by triosephosphate isomerase (TIM): Tpi (6498998).
6. D-Glyceraldehyde 3-phosphate <=> 3-Phospho-D-glyceroyl phosphate. D-Glyceraldehyde 3-phosphate + Orthophosphate + NAD+ <=> 3-Phospho-D-glyceroyl phosphate + NADH + H+ (R01061, EC 1.2.1.12). Catalysed by glyceraldehyde 3-phosphate dehydrogenase (phosphorylating): 6499840.
7. 3-Phospho-D-glyceroyl phosphate <=> 3-Phospho-D-glycerate. ATP + 3-Phospho-D-glycerate <=> ADP + 3-Phospho-D-glyceroyl phosphate (R01512, EC 2.7.2.3). Catalysed by phosphoglycerate kinase: Pgk (6496710), 6496711.
8. 3-Phospho-D-glycerate <=> 2-Phospho-D-glycerate. 2-Phospho-D-glycerate <=> 3-Phospho-D-glycerate (R01518, EC 5.4.2.11). Catalysed by 2,3-bisphosphoglycerate-dependent phosphoglycerate mutase: 6505934.
9. 2-Phospho-D-glycerate <=> Phosphoenolpyruvate. 2-Phospho-D-glycerate <=> Phosphoenolpyruvate + H2O (R00658, EC 4.2.1.11). Catalysed by enolase 1/2/3: Eno (6498680).
10. Phosphoenolpyruvate => Pyruvate. ATP + Pyruvate <=> ADP + Phosphoenolpyruvate (R00200, EC 2.7.1.40). Catalysed by pyruvate kinase: 6497797, 6501213, 6506939.

Reaction sequence 2
1. Oxaloacetate => Phosphoenolpyruvate. GTP + Oxaloacetate <=> GDP + Phosphoenolpyruvate + CO2 (R00431, EC 4.1.1.32). Catalysed by phosphoenolpyruvate carboxykinase (GTP): 6494829, 6494830. Alternatively: ITP + Oxaloacetate <=> IDP + Phosphoenolpyruvate + CO2 (R00726, EC 4.1.1.32). Catalysed by phosphoenolpyruvate carboxykinase (GTP): 6494829, 6494830.
2. Phosphoenolpyruvate <=> 2-Phospho-D-glycerate. Reaction R00658 (Eno), as in step 9 of reaction sequence 1.
3. 2-Phospho-D-glycerate <=> 3-Phospho-D-glycerate. Reaction R01518 (6505934), as in step 8 of reaction sequence 1.
4. 3-Phospho-D-glycerate <=> 3-Phospho-D-glyceroyl phosphate. Reaction R01512 (Pgk, 6496711), as in step 7 of reaction sequence 1.
5. 3-Phospho-D-glyceroyl phosphate <=> D-Glyceraldehyde 3-phosphate. Reaction R01061 (6499840), as in step 6 of reaction sequence 1.
6. D-Glyceraldehyde 3-phosphate <=> Glycerone phosphate. Reaction R01015 (Tpi), as in step 5 of reaction sequence 1.
7. Glycerone phosphate + D-Glyceraldehyde 3-phosphate <=> D-Fructose 1,6-bisphosphate. Reaction R01068 (Ald1, 6503425), as in step 4 of reaction sequence 1.
8. D-Fructose 1,6-bisphosphate => D-Fructose 6-phosphate. D-Fructose 1,6-bisphosphate + H2O <=> D-Fructose 6-phosphate + Orthophosphate (R00762, EC 3.1.3.11). Catalysed by fructose-1,6-bisphosphatase I: fbp (6498284).

Reaction sequence 3
1. Pyruvate + Thiamin diphosphate => 2-(alpha-Hydroxyethyl)thiamine diphosphate. Pyruvate + Thiamin diphosphate <=> 2-(alpha-Hydroxyethyl)thiamine diphosphate + CO2 (R00014, EC 1.2.4.1). Catalysed by pyruvate dehydrogenase E1 component subunit alpha: 6497869, Pdha (6504938), 6504939; pyruvate dehydrogenase E1 component subunit beta: Pdhb (6505929).
2. 2-(alpha-Hydroxyethyl)thiamine diphosphate + Enzyme N6-(lipoyl)lysine <=> [Dihydrolipoyllysine-residue acetyltransferase] S-acetyldihydrolipoyllysine + Thiamin diphosphate (R03270, EC 1.2.4.1). Catalysed by pyruvate dehydrogenase E1 component subunit alpha: 6497869, Pdha, 6504939; pyruvate dehydrogenase E1 component subunit beta: Pdhb.
3. [Dihydrolipoyllysine-residue acetyltransferase] S-acetyldihydrolipoyllysine <=> Acetyl-CoA + Enzyme N6-(dihydrolipoyl)lysine. Acetyl-CoA + Enzyme N6-(dihydrolipoyl)lysine <=> CoA + [Dihydrolipoyllysine-residue acetyltransferase] S-acetyldihydrolipoyllysine (R02569, EC 2.3.1.12). Catalysed by pyruvate dehydrogenase E2 component (dihydrolipoyllysine-residue acetyltransferase): muc (6498664).
Alternative to steps 1-3: Pyruvate => Acetyl-CoA. Pyruvate + CoA + NAD+ <=> Acetyl-CoA + CO2 + NADH + H+ (R00209, EC 1.2.1.104). Catalysed by pyruvate dehydrogenase E1 component subunit alpha: 6497869, Pdha, 6504939; pyruvate dehydrogenase E1 component subunit beta: Pdhb; dihydrolipoyl dehydrogenase: 6507206; pyruvate dehydrogenase E2 component (dihydrolipoyllysine-residue acetyltransferase): muc.
4. Enzyme N6-(dihydrolipoyl)lysine <=> Enzyme N6-(lipoyl)lysine. Enzyme N6-(dihydrolipoyl)lysine + NAD+ <=> Enzyme N6-(lipoyl)lysine + NADH + H+ (R07618, EC 1.8.1.4). Catalysed by dihydrolipoyl dehydrogenase: 6507206.

Further reactions
alpha-D-Glucose <=> beta-D-Glucose (R01602, EC 5.1.3.3). Catalysed by aldose 1-epimerase: 6493794, 6507783, 6507785.
beta-D-Glucose => beta-D-Glucose 6-phosphate. ATP + beta-D-Glucose <=> ADP + beta-D-Glucose 6-phosphate (R01600, EC 2.7.1.1). Catalysed by hexokinase: 6495471, Hex-t2, Hex-t1, Hex-A.
beta-D-Glucose <=> beta-D-Glucose 6-phosphate. beta-D-Glucose + ADP <=> beta-D-Glucose 6-phosphate + AMP (R09086, EC 2.7.1.147). Catalysed by ADP-dependent glucokinase: 6507219.
alpha-D-Glucose 6-phosphate <=> beta-D-Glucose 6-phosphate (R02739, EC 5.1.3.15, 5.3.1.9). Catalysed by glucose-6-phosphate 1-epimerase: 6504365; glucose-6-phosphate isomerase: Pgi.
alpha-D-Glucose 6-phosphate <=> beta-D-Fructose 6-phosphate (R02740, EC 5.3.1.9). Catalysed by glucose-6-phosphate isomerase: Pgi.
2,3-Bisphospho-D-glycerate => 2-Phospho-D-glycerate. 2,3-Bisphospho-D-glycerate + H2O <=> 2-Phospho-D-glycerate + Orthophosphate (R09532, EC 3.1.3.80). Catalysed by multiple inositol-polyphosphate phosphatase / 2,3-bisphosphoglycerate 3-phosphatase: Mipp1 (6493392).
Acetate => Acetyl-CoA. ATP + Acetate + CoA <=> AMP + Diphosphate + Acetyl-CoA (R00235, EC 6.2.1.1). Catalysed by acetyl-CoA synthetase: AcCoAS (6493049).
Acetaldehyde <=> Acetate. Acetaldehyde + NAD+ + H2O <=> Acetate + NADH + H+ (R00710, EC 1.2.1.3). Catalysed by aldehyde dehydrogenase (NAD+): Aldh (6505382), 6505615; aldehyde dehydrogenase family 7 member A1: Aldh7A1 (6493640).
(S)-Lactate <=> Pyruvate. (S)-Lactate + NAD+ <=> Pyruvate + NADH + H+ (R00703, EC 1.1.1.27). Catalysed by L-lactate dehydrogenase: 6493769.
Ethanol <=> Acetaldehyde. Ethanol + NADP+ <=> Acetaldehyde + NADPH + H+ (R00746, EC 1.1.1.2). Catalysed by alcohol dehydrogenase (NADP+): 6499665.
Ethanol <=> Acetaldehyde. Ethanol + NAD+ <=> Acetaldehyde + NADH + H+ (R00754, EC 1.1.1.1). Catalysed by alcohol dehydrogenase: 6492907; S-(hydroxymethyl)glutathione dehydrogenase / alcohol dehydrogenase: Fdh (6498972).
D-Glucose 1-phosphate <=> alpha-D-Glucose 6-phosphate (R00959, EC 5.4.2.2). Catalysed by phosphoglucomutase: Pgm1 (6493193), Pgm2a (6495556).

This pathway is Glycolysis / Gluconeogenesis - Drosophila ananassae.
KEGG pathway dan00010
Class: Metabolism > Carbohydrate metabolism

Glycolysis is the process of converting glucose into pyruvate and generating small amounts of ATP (energy) and NADH (reducing power). It is a central pathway that produces important precursor metabolites: six-carbon compounds of glucose-6P and fructose-6P and three-carbon compounds of glycerone-P, glyceraldehyde-3P, glycerate-3P, phosphoenolpyruvate, and pyruvate. Acetyl-CoA, another important precursor metabolite, is produced by oxidative decarboxylation of pyruvate. When the enzyme genes of this pathway are examined in completely sequenced genomes, the reaction steps of three-carbon compounds from glycerone-P to pyruvate form a conserved core module, which is found in almost all organisms and which sometimes contains operon structures in bacterial genomes. Gluconeogenesis is a synthesis pathway of glucose from noncarbohydrate precursors. It is essentially a reversal of glycolysis with minor variations of alternative paths.

Modules complete in this genome
Glycolysis, core module involving three-carbon compounds (M00002)
Gluconeogenesis, oxaloacetate => fructose-6P (M00003)
Glycolysis (Embden-Meyerhof pathway), glucose => pyruvate (M00001)
Pyruvate oxidation, pyruvate => acetyl-CoA (M00307)
